L-threonine biosynthesis in Brevundimonas subvibrioides ATCC 15264

Class: Amino-acid biosynthesis. Proteins placed by automatic annotation (unreviewed entries).

Sub-pathway: L-threonine from L-aspartate
Step 1 of 5: aspartate kinase (EC 2.7.2.4). Genes: Bresu_0312 (D9QJM5)
  L-aspartate + ATP = 4-phospho-L-aspartate + ADP [RHEA:23776]
Step 2 of 5: aspartate-semialdehyde dehydrogenase (EC 1.2.1.11). Genes: asd (Bresu_0445, D9QKD4)
  L-aspartate 4-semialdehyde + phosphate + NADP(+) = 4-phospho-L-aspartate + NADPH + H(+) [RHEA:24284]
Step 4 of 5: homoserine kinase (EC 2.7.1.39). Genes: thrB (Bresu_1069, D9QNU8)
  L-homoserine + ATP = O-phospho-L-homoserine + ADP + H(+) [RHEA:13985]
Step 5 of 5: threonine synthase (EC 4.2.3.1). Genes: Bresu_1071 (D9QNV0)
  O-phospho-L-homoserine + H2O = L-threonine + phosphate [RHEA:10840]

Not placed at a step:
Other members. Genes: Bresu_1068 (D9QNU7)
